Pyruvate metabolism in Paraburkholderia fungorum
Subsystem of Paraburkholderia_fungorum_MAG_05__testmultiplegenomes_RAST_fbamodel_SEED_model (TheMEMOLab/SalmonMicrobialGenomeAtlas_SMGA), a genome-scale metabolic model of Paraburkholderia fungorum. It holds 12 reactions and 22 genes.
The model file names no subsystems; reactions are grouped by the subsystem or pathway that their identifiers have in BiGG, VMH, KEGG or MetaCyc, so a group may be only a fragment of its pathway.

1. phosphate oxaloacetate carboxy lyase adding phosphatephosphoenolpyruvate forming, EC 4.1.1.31
   Phosphate + Oxaloacetate + H+ ⇌ H2O + CO2 + Phosphoenolpyruvate  (cytosol_0)
   Genes: Paraburkholderia_fungorum_MAG_05__testmultiplegenomes.RAST.CDS.1342

2. S Lactoylglutathione hydrolase, EC 3.1.2.6
   H2O + (R)-S-Lactoylglutathione → GSH + H+ + D-Lactate  (cytosol_0)
   Genes: Paraburkholderia_fungorum_MAG_05__testmultiplegenomes.RAST.CDS.4459

3. S Lactoylglutathione methylglyoxal lyase isomerizing, EC 4.4.1.5
   (R)-S-Lactoylglutathione ⇌ GSH + 2-Oxopropanal  (cytosol_0)
   Genes: Paraburkholderia_fungorum_MAG_05__testmultiplegenomes.RAST.CDS.4879 or Paraburkholderia_fungorum_MAG_05__testmultiplegenomes.RAST.CDS.5692

4. Lactaldehyde NAD plus oxidoreductase, EC 1.1.1.21, 1.1.1.78, 1.1.1.79
   NAD + D-Lactaldehyde ⇌ NADH + H+ + 2-Oxopropanal  (cytosol_0)
   Genes: Paraburkholderia_fungorum_MAG_05__testmultiplegenomes.RAST.CDS.4394 or Paraburkholderia_fungorum_MAG_05__testmultiplegenomes.RAST.CDS.4394

5. Lactate NAD plus oxidoreductase, EC 1.1.1.28
   NAD + D-Lactate ⇌ NADH + Pyruvate + H+  (cytosol_0)
   Genes: Paraburkholderia_fungorum_MAG_05__testmultiplegenomes.RAST.CDS.5492

6. ATP:pyruvate,water phosphotransferase, EC 2.7.9.2
   H2O + ATP + Pyruvate → Phosphate + AMP + Phosphoenolpyruvate + 3 H+  (cytosol_0)
   Genes: Paraburkholderia_fungorum_MAG_05__testmultiplegenomes.RAST.CDS.709 or Paraburkholderia_fungorum_MAG_05__testmultiplegenomes.RAST.CDS.541

7. Lactate ferricytochrome c 2 oxidoreductase, EC 1.1.2.4
   2 Cytochrome c3+ + D-Lactate ⇌ Pyruvate + 2 H+ + 2 Cytochrome c2+  (cytosol_0)
   Genes: Paraburkholderia_fungorum_MAG_05__testmultiplegenomes.RAST.CDS.6247

8. (S)-Lactate:ferricytochrome-c 2-oxidoreductase, EC 1.1.2.3
   2 Cytochrome c3+ + L-Lactate ⇌ Pyruvate + 2 H+ + 2 Cytochrome c2+  (cytosol_0)
   Genes: Paraburkholderia_fungorum_MAG_05__testmultiplegenomes.RAST.CDS.667 or Paraburkholderia_fungorum_MAG_05__testmultiplegenomes.RAST.CDS.3083 or Paraburkholderia_fungorum_MAG_05__testmultiplegenomes.RAST.CDS.6730

9. acetyl CoA glyoxylate C acetyltransferase thioester hydrolysing carboxymethyl forming, EC 2.3.3.9, 4.1.3.2
   H2O + Acetyl-CoA + Glyoxalate → CoA + H+ + L-Malate  (cytosol_0)
   Genes: (Paraburkholderia_fungorum_MAG_05__testmultiplegenomes.RAST.CDS.8898 or Paraburkholderia_fungorum_MAG_05__testmultiplegenomes.RAST.CDS.9627) or Paraburkholderia_fungorum_MAG_05__testmultiplegenomes.RAST.CDS.765

10. (S)-Malate:NADP+ oxidoreductase(oxaloacetate-decarboxylating), EC 1.1.1.40
   NADP + L-Malate → NADPH + CO2 + Pyruvate  (cytosol_0)
   Genes: Paraburkholderia_fungorum_MAG_05__testmultiplegenomes.RAST.CDS.2002 or Paraburkholderia_fungorum_MAG_05__testmultiplegenomes.RAST.CDS.3132 or Paraburkholderia_fungorum_MAG_05__testmultiplegenomes.RAST.CDS.6867

11. (S)-lactaldehyde:NAD+ oxidoreductase, EC 1.2.1.-, 1.2.1.21, 1.2.1.22
   H2O + NAD + L-Lactaldehyde ⇌ NADH + 2 H+ + L-Lactate  (cytosol_0)
   Genes: Paraburkholderia_fungorum_MAG_05__testmultiplegenomes.RAST.CDS.8881 or (Paraburkholderia_fungorum_MAG_05__testmultiplegenomes.RAST.CDS.2121 or Paraburkholderia_fungorum_MAG_05__testmultiplegenomes.RAST.CDS.4617)

12. Acetyl phosphate phosphohydrolase, EC 3.6.1.7
   H2O + Acetylphosphate → Phosphate + Acetate + H+  (cytosol_0)
   Genes: Paraburkholderia_fungorum_MAG_05__testmultiplegenomes.RAST.CDS.863

Genes: Paraburkholderia_fungorum_MAG_05__testmultiplegenomes.RAST.CDS.709, Paraburkholderia_fungorum_MAG_05__testmultiplegenomes.RAST.CDS.541, Paraburkholderia_fungorum_MAG_05__testmultiplegenomes.RAST.CDS.1342, Paraburkholderia_fungorum_MAG_05__testmultiplegenomes.RAST.CDS.5492, Paraburkholderia_fungorum_MAG_05__testmultiplegenomes.RAST.CDS.2002, Paraburkholderia_fungorum_MAG_05__testmultiplegenomes.RAST.CDS.3132, Paraburkholderia_fungorum_MAG_05__testmultiplegenomes.RAST.CDS.6867, Paraburkholderia_fungorum_MAG_05__testmultiplegenomes.RAST.CDS.4459, Paraburkholderia_fungorum_MAG_05__testmultiplegenomes.RAST.CDS.8898, Paraburkholderia_fungorum_MAG_05__testmultiplegenomes.RAST.CDS.9627, Paraburkholderia_fungorum_MAG_05__testmultiplegenomes.RAST.CDS.765, Paraburkholderia_fungorum_MAG_05__testmultiplegenomes.RAST.CDS.4879, Paraburkholderia_fungorum_MAG_05__testmultiplegenomes.RAST.CDS.5692, Paraburkholderia_fungorum_MAG_05__testmultiplegenomes.RAST.CDS.6247, Paraburkholderia_fungorum_MAG_05__testmultiplegenomes.RAST.CDS.667, Paraburkholderia_fungorum_MAG_05__testmultiplegenomes.RAST.CDS.3083, Paraburkholderia_fungorum_MAG_05__testmultiplegenomes.RAST.CDS.6730, Paraburkholderia_fungorum_MAG_05__testmultiplegenomes.RAST.CDS.4394, Paraburkholderia_fungorum_MAG_05__testmultiplegenomes.RAST.CDS.8881, Paraburkholderia_fungorum_MAG_05__testmultiplegenomes.RAST.CDS.2121, Paraburkholderia_fungorum_MAG_05__testmultiplegenomes.RAST.CDS.4617, Paraburkholderia_fungorum_MAG_05__testmultiplegenomes.RAST.CDS.863